phaeogem Pelvetia canaliculata: chlorosalicylate degradation
Organism: Pelvetia canaliculata
3 reactions and 3 genes.

1. 3-oxoadipate:NAD+ oxidoreductase (MALEYLACETATE-REDUCTASE-RXN)
   2-maleylacetate + NAD(P)H + H+ -> 3-oxoadipate + NAD(P)+  (cytosol)
   Genes: P_canaliculata_contig7956_21637_1

2. 4-chlorosalicylate monooxygenase (RXN-9912)
   NADH + 2 H+ + 4-chlorosalicylate + dioxygen -> H2O + NAD+ + 4-chlorocatechol + CO2  (cytosol)
   Genes: (P_canaliculata_contig4160_16119_1) or (P_canaliculata_contig3837_15451_1)

3. 5-chlorosalicylate 1-monooxygenase (RXN-9914)
   NADH + 5-chlorosalicylate + 2 H+ + dioxygen -> 4-chlorocatechol + H2O + CO2 + NAD+  (cytosol)
   Genes: (P_canaliculata_contig3837_15451_1) or (P_canaliculata_contig4160_16119_1)